Organism: Biostraticola tofi. Proteins placed by automatic annotation (unreviewed entries).

Sub-pathway: succinate from succinyl-CoA (ligase route)
Step 1 of 1: succinate--CoA ligase (ADP-forming) (EC 6.2.1.5); succinate--CoA ligase (GDP-forming) (EC 6.2.1.4). Genes: sucD (EDC52_10397, A0A4R3YXT6), sucC (EDC52_10396, A0A4R3Z2B9)
  succinate + ATP + CoA = succinyl-CoA + ADP + phosphate [RHEA:17661]
  GTP + succinate + CoA = succinyl-CoA + GDP + phosphate [RHEA:22120]

Sub-pathway: fumarate from succinate (eukaryal route)
Step 1 of 1: succinate dehydrogenase (EC 1.3.5.1). Genes: EDC52_10392 (A0A4R3YZB4)
  a quinone + succinate = fumarate + a quinol [RHEA:40523]

Sub-pathway: (S)-malate from fumarate
Step 1 of 1: fumarate hydratase (EC 4.2.1.2). Genes: fumC (EDC52_101120, A0A4R3Z1Y9)
  (S)-malate = fumarate + H2O [RHEA:12460]

Sub-pathway: oxaloacetate from (S)-malate (quinone route)
Step 1 of 1: malate dehydrogenase (quinone) (EC 1.1.5.4). Genes: mqo (EDC52_11375, A0A4R3YJ69), mqo (EDC52_101489, A0A4R3Z2W7)
  (S)-malate + a quinone = a quinol + oxaloacetate [RHEA:46012]

Sub-pathway: isocitrate from oxaloacetate
Step 1 of 2: citrate synthase (unknown stereospecificity) (EC 2.3.3.16); citrate (Si)-synthase (EC 2.3.3.1). Genes: EDC52_10389 (A0A4R3YXS1)
  oxaloacetate + acetyl-CoA + H2O = citrate + CoA + H(+) [RHEA:16845]
Step 2 of 2: aconitate hydratase (EC 4.2.1.3). Genes: EDC52_101237 (A0A4R3Z4B0)
  citrate = D-threo-isocitrate [RHEA:10336]
Step 2 of 2: aconitate hydratase (EC 4.2.1.3); 2-methylisocitrate dehydratase (EC 4.2.1.99). Genes: EDC52_102520 (A0A4R3Z5I5)
  citrate = D-threo-isocitrate [RHEA:10336]
  (2S,3R)-3-hydroxybutane-1,2,3-tricarboxylate = 2-methyl-cis-aconitate + H2O [RHEA:17941]

Not placed at a step:
Other members. Genes: EDC52_10391 (A0A4V2W517)

Pathway: tricarboxylic acid cycle (carbohydrate metabolism) in Biostraticola tofi.
